Gut microbiome atlas model msp_1326: genome-scale metabolic model of unclassified Mitsuokella (metagenomic species pangenome msp_1326)
An automatically built model of a metagenomic species pangenome from the Human Gut Microbiome Atlas. It has no gene rules.

The model has 1418 reactions, 1381 metabolites and 0 genes. Metabolites by compartment: cytosol 1231, boundary 145, extracellular 4, extracellularC 1.
The model file names no subsystems; reactions are grouped by the subsystem or pathway that their identifiers have in BiGG, VMH, KEGG or MetaCyc, so a group may be only a fragment of its pathway.

Subsystems (reactions, genes):
- Reactions with no subsystem: 378, 0
- Transport: 158, 0
- Exchange and demand reactions: 135, 0
- Purine metabolism: 68, 0
- Pyrimidine metabolism: 47, 0
- Porphyrin and chlorophyll metabolism: 41, 0
- Fatty acid biosynthesis: 34, 0
- Cysteine and methionine metabolism: 31, 0
- Glycolysis / Gluconeogenesis: 21, 0
- Arginine and proline metabolism: 18, 0
- Galactose metabolism: 18, 0
- Phenylalanine, tyrosine and tryptophan biosynthesis: 17, 0
- Aminoacyl-tRNA biosynthesis: 17, 0
- Starch and sucrose metabolism: 16, 0
- Terpenoid backbone biosynthesis: 16, 0
- Glycine, serine and threonine metabolism: 15, 0
- Lipopolysaccharide biosynthesis: 15, 0
- Alanine, aspartate and glutamate metabolism: 14, 0
- One carbon pool by folate: 14, 0
- Lysine biosynthesis: 13, 0
- Nicotinate and nicotinamide metabolism: 12, 0
- Pentose and glucuronate interconversions: 12, 0
- Glycerolipid metabolism: 12, 0
- Fructose and mannose metabolism: 12, 0
- Pantothenate and CoA biosynthesis: 11, 0
- Amino sugar and nucleotide sugar metabolism: 11, 0
- Folate biosynthesis: 11, 0
- Glycerophospholipid metabolism: 10, 0
- Pentose phosphate pathway: 10, 0
- Valine, leucine and isoleucine biosynthesis: 10, 0
- Riboflavin metabolism: 9, 0
- Thiamine metabolism: 9, 0
- Peptidoglycan biosynthesis: 8, 0
- Streptomycin biosynthesis: 7, 0
- Glyoxylate and dicarboxylate metabolism: 7, 0
- Ubiquinone and other terpenoid-quinone biosynthesis: 7, 0
- Drug metabolism - other enzymes: 7, 0
- Pyruvate metabolism: 6, 0
- Histidine metabolism: 6, 0
- Valine, leucine and isoleucine degradation: 6, 0
- Selenocompound metabolism: 6, 0
- Biosynthesis of unsaturated fatty acids: 6, 0
- Nitrogen metabolism: 5, 0
- Methane metabolism: 5, 0
- Vitamin B6 metabolism: 5, 0
- Citrate cycle (TCA cycle): 5, 0
- Glutathione metabolism: 5, 0
- Sulfur metabolism: 5, 0
- Inositol phosphate metabolism: 5, 0
- Chloroalkane and chloroalkene degradation: 5, 0
- beta-Alanine metabolism: 4, 0
- Phenylalanine metabolism: 4, 0
- Propanoate metabolism: 4, 0
- Biotin metabolism: 4, 0
- Butanoate metabolism: 4, 0
- Tyrosine metabolism: 4, 0
- Phenylpropanoid biosynthesis: 4, 0
- D-Glutamine and D-glutamate metabolism: 3, 0
- Lysine degradation: 3, 0
- Tryptophan metabolism: 3, 0
- Sphingolipid metabolism: 3, 0
- D-Alanine metabolism: 2, 0
- Synthesis and degradation of ketone bodies: 2, 0
- Carbon fixation in photosynthetic organisms: 2, 0
- Aminobenzoate degradation: 2, 0
- Fatty acid elongation: 2, 0
- L-idonate degradation: 2, 0
- Cyanoamino acid metabolism: 2, 0
- Ascorbate and aldarate metabolism: 2, 0
- arsenate detoxification III (mycothiol): 2, 0
- Naphthalene degradation: 2, 0
- adenosylcobalamin biosynthesis II (aerobic): 2, 0
- pyruvate fermentation to acetate and lactate I: 1, 0
- Carbon fixation pathways in prokaryotes: 1, 0
- superpathway of chorismate metabolism: 1, 0
- S-methyl-5-thio-alpha-D-ribose 1-phosphate degradation II: 1, 0
- glycerol degradation V: 1, 0
- sedoheptulose bisphosphate bypass: 1, 0
- L-lysine biosynthesis I: 1, 0
- C5-Branched dibasic acid metabolism: 1, 0
- Phosphonate and phosphinate metabolism: 1, 0
- Benzoate degradation: 1, 0
- methylglyoxal degradation VI: 1, 0
- superpathway of seleno-compound metabolism: 1, 0
- lactose degradation II: 1, 0
- poly(ribitol phosphate) wall teichoic acid biosynthesis I (B. subtilis): 1, 0
- Limonene and pinene degradation: 1, 0
- Biosynthesis of ansamycins: 1, 0
- Metabolism of xenobiotics by cytochrome P450: 1, 0
- long-chain fatty acid activation: 1, 0
- Fatty Acid Degradation: 1, 0
- N-Glycan biosynthesis: 1, 0
- Ether lipid metabolism: 1, 0
- Glycosphingolipid biosynthesis - ganglio series: 1, 0
- arsenate detoxification I (glutaredoxin): 1, 0
- UREA CYCLE: 1, 0
- enterobacterial common antigen biosynthesis: 1, 0
- superpathway of cytosolic glycolysis (plants), pyruvate dehydrogenase and TCA cycle: 1, 0
- superpathway of fatty acid biosynthesis II (plant): 1, 0
- superpathway of branched chain amino acid biosynthesis: 1, 0
- spermine and spermidine degradation I: 1, 0
- superpathway of phospholipid biosynthesis I (bacteria): 1, 0
- Drug metabolism - cytochrome P450: 1, 0
- sulfide oxidation III (persulfide dioxygenase): 1, 0
- Polyketide sugar unit biosynthesis: 1, 0
- ATP biosynthesis: 1, 0
- L-leucine degradation I: 1, 0

Biomass reaction Biomass_Bacteria: 54.613 H2O + 59.98 ATP + 0.001787 NAD + 4.5e-05 NADH + 0.000335 NADPH + 0.000112 NADP + 0.000168 CoA + 0.01128 NH3 + 0.000223 FAD + 0.000223 Pyridoxal phosphate + 0.000223 S-Adenosyl-L-methionine + 0.000279 Acetyl-CoA + 0.2557 L-Glutamate + 0.000223 Heme + 0.003008 Mn2+ + 0.5953 Glycine + 0.003008 Zn2+ + 0.4991 L-Alanine + 0.2091 GTP + 0.3334 L-Lysine + 0.2342 L-Aspartate + 0.000223 GSH + 0.00376 Sulfate + 0.2874 L-Arginine + 0.1298 CTP + 0.2557 L-Glutamine + 0.2097 L-Serine + 0.000223 TPP + 0.003008 Cu2+ + 0.1493 L-Methionine + 0.1401 UTP + 0.004512 Ca2+ + 0.05523 L-Tryptophan + 0.18 L-Phenylalanine + 0.134 L-Tyrosine + 3.1e-05 Malonyl-CoA + 9.8e-05 Succinyl-CoA + 0.08899 L-Cysteine + 0.000223 Tetrahydrofolate + 0.004512 Cl- + 0.4378 L-Leucine + 0.02481 dATP + 0.03327 Putrescine + 0.0921 L-Histidine + 0.000223 5-10-Methylenetetrahydrofolate + 0.2148 L-Proline + 0.2342 L-Asparagine + 0.003008 Co2+ + 0.4119 L-Valine + 0.2465 L-Threonine + 0.000223 10-Formyltetrahydrofolate + 0.000223 Chorismate + 0.000223 Riboflavin + 0.02561 dGTP + 0.007519 Mg + 0.006744 Spermidine + 0.2823 L-Isoleucine + 0.000223 5-Methyltetrahydrofolate + 0.02561 dCTP + 0.02481 TTP + 0.000223 Siroheme + 5.5e-05 Bactoprenyl diphosphate + 0.006767 Fe2+ + 0.006767 fe3 + 0.001345 two linked disacharide tripeptide murein units (uncrosslinked, middle of chain) + 0.000605 two disacharide linked murein units, tripeptide crosslinked tetrapeptide (A2pm->D-ala) (middle of chain) + 0.005381 two linked disacharide tetrapeptide murein units (uncrosslinked, middle of chain) + 0.005448 two disacharide linked murein units, tetrapeptide corsslinked tetrapeptide (A2pm->D-ala) (middle of chain) + 0.000673 three disacharide linked murein units (tetrapeptide crosslinked tetrapeptide (A2pm->D-ala) & tetrapeptide corsslinked tetrapeptide (A2pm->D-ala)) (middle of chain) => 59.81 ADP + 58.8062 Phosphate + 0.7498 PPi + 59.81 H+ + Biomass